Carbohydrates and related molecules in Roseovarius atlanticus R12B
Subsystem of EMBL GEMs Roseovarius atlanticus R12B, a genome-scale metabolic model of Roseovarius atlanticus R12B. It holds 9 reactions and 4 genes.
The model file names no subsystems; reactions are grouped by the subsystem or pathway that their identifiers have in BiGG, VMH, KEGG or MetaCyc, so a group may be only a fragment of its pathway.

1. Aldehyde dehydrogenase  propanal  NAD
   H2O + NAD+ + Propanal -> 2 H+ + NADH + Propionate (n-C3:0)  (cytosol)
   Genes: WP_057790378.1

2. Aldehyde dehydrogenase  aminoacetaldehyde  NAD
   H2O + NAD+ + Aminoacetaldehyde -> Glycine + H+ + NADH  (cytosol)
   Genes: WP_057790378.1

3. Aldehyde dehydrogenase  hexanal  NAD, EC 1.2.1.3, 1.2.1.36, 1.2.1.48
   H2O + NAD+ + Hexanal -> 2 H+ + Hexanoate (n-C6:0) + NADH  (cytosol)
   Genes: WP_057790378.1

4. FORAMD, EC 3.5.1.49
   H2O + Formamide -> Formate + Ammonium  (cytosol)
   Genes: WP_057790846.1

5. Glyoxalate carboligase, EC 4.1.1.47
   2 Glyoxylate + H+ -> CO2 + 2 Hydroxy 3 oxopropanoate  (cytosol)

6. 2 hydroxy 3 oxopropionate reductase  NAD, EC 1.1.1, 1.1.1.60
   (R)-Glycerate + NAD+ <-> H+ + NADH + 2 Hydroxy 3 oxopropanoate  (cytosol)
   Genes: WP_057794038.1

7. Inositol catabolic reactions  lumped
   ATP + 2-Inosose -> ADP + Dihydroxyacetone phosphate + 2 H+ + Malonate semialdehyde  (cytosol)

8. Methyl cis aconitase
   2-Methylcitrate <-> Methylisocitrate  (cytosol)

9. Tartrate decarboxylase, EC 4.1.1.73
   H+ + L-tartrate -> CO2 + (R)-Glycerate  (cytosol)
   Genes: WP_057796244.1